A KEGG organism pathway
Organism: Streptococcus sp. NPS 308 (Prokaryotes > Bacteria > Bacilli > Streptococcus)
The steps and any description are KEGG's general ones. This genome's genes are matched to them by orthology.

Reactions:
- dTDP-4-dehydro-beta-L-rhamnose => dTDP-L-rhamnose. dTDP-L-rhamnose + NADP+ <=> dTDP-4-dehydro-beta-L-rhamnose + NADPH + H+ (R02777, EC 1.1.1.133). Catalysed by dTDP-4-dehydrorhamnose reductase: rmlD (SNAG_1589).
- D-Glucose 1-phosphate <=> D-Glucose 6-phosphate (R08639, EC 5.4.2.2). Catalysed by phosphoglucomutase: pgcA (SNAG_0961).
- 1D-myo-Inositol 3-phosphate => myo-Inositol. 1D-myo-Inositol 3-phosphate + H2O <=> myo-Inositol + Orthophosphate (R01187, EC 3.1.3.25). Catalysed by myo-inositol-1(or 4)-monophosphatase: suhB (SNAG_0687).
- D-Glucose => D-Glucose 6-phosphate. ATP + D-Glucose <=> ADP + D-Glucose 6-phosphate (R00299, EC 2.7.1.2). Catalysed by glucokinase: glcK (SNAG_0658).

This pathway is Streptomycin biosynthesis - Streptococcus sp. NPS 308.
KEGG pathway strn00521
Class: Metabolism > Biosynthesis of other secondary metabolites
